A KEGG organism pathway
Organism: Camelina sativa (false flax) (Eukaryotes > Plants > Eudicots > Mustard family)
Derived from the reference map by orthology, which does not show that the pathway is active here.

[Genes]
* 104698754: SKP1-like protein 14 [K03094]
* 104699911: SKP1-like protein 5 [K03094]
* 104699912: SKP1-like protein 13 [K03094]
* 104702349: SKP1-like protein 1A [K03094]
* 104706297: SKP1-like protein 1B [K03094]
* 104710229: SKP1-like protein 16 [K03094]
* 104710233: SKP1-like protein 16 [K03094]
* 104713259: SKP1-like protein 1A [K03094]
* 104713621: SKP1-like protein 10 [K03094]
* 104714921: SKP1-like protein 14 [K03094]
* 104714926: SKP1-like protein 14 [K03094]
* 104716691: SKP1-like protein 11 [K03094]
* 104717804: SKP1-like protein 4 [K03094]
* 104719623: SKP1-like protein 11 [K03094]
* 104721347: SKP1-like protein 11 [K03094]
* 104722508: SKP1-like protein 4 [K03094]
* 104724080: SKP1-like protein 1A [K03094]
* 104724237: SKP1-like protein 11 [K03094]
* 104724308: SKP1-like protein 11 [K03094]
* 104725258: SKP1-like protein 1B [K03094]
* 104727570: SKP1-like protein 4 [K03094]
* 104728225: SKP1-like protein 14 [K03094]
* 104729770: SKP1-like protein 11 [K03094]
* 104729772: SKP1-like protein 11 [K03094]
* 104730973: SKP1-like protein 4 [K03094]
* 104732894: SKP1-like protein 11 [K03094]
* 104738319: SKP1-like protein 15 [K03094]
* 104739632: SKP1-like protein 18 [K03094]
* 104740716: SKP1-like protein 4 [K03094]
* 104746628: SKP1-like protein 11 [K03094]
* 104749339: SKP1-like protein 5 [K03094]
* 104750462: SKP1-like protein 17 [K03094]
* 104751489: SKP1-like protein 1A [K03094]
* 104755234: SKP1-like protein 18 [K03094]
* SK4 (104756371): SKP1-like protein 4 [K03094]
* 104763608: SKP1-like protein 1A [K03094]
* 104766091: SKP1-like protein 9 [K03094]
* 104768515: SKP1-like protein 18 [K03094]
* 104771334: SKP1-like protein 1B [K03094]
* 104778385: SKP1-like protein 14 [K03094]
* 104778796: SKP1-like protein 4 [K03094]
* 104779641: SKP1-like protein 14 [K03094]
* 104779642: SKP1-like protein 14 [K03094]
* 104780132: SKP1-like protein 15 [K03094]
* 104782621: SKP1-like protein 1A [K03094]
* 104783475: SKP1-like protein 15 [K03094]
* 104783482: SKP1-like protein 16 [K03094]
* 104783691: SKP1-like protein 14 [K03094]
* 104787058: SKP1-like protein 14 [K03094]
* 104788258: SKP1-like protein 13 [K03094]
* 104788260: SKP1-like protein 5 [K03094]
* 104788829: SKP1-like protein 1A [K03094]
* 104790080: SKP1-like protein 14 [K03094]
* 104790082: SKP1-like protein 14 [K03094]
* 104790083: SKP1-like protein 14 [K03094]
* 104790084: SKP1-like protein 14 [K03094]
* 109129597: SKP1-like protein 13 [K03094]
* 104699884: casein kinase II subunit beta-3-like isoform X1 [K03115]
* 104710877: casein kinase II subunit beta-2-like [K03115]
* 104718570: casein kinase II subunit beta-2-like [K03115]
* 104723324: casein kinase II subunit beta-2-like [K03115]
* 104724555: casein kinase II subunit beta-2 isoform X1 [K03115]
* 104724665: casein kinase II subunit beta-1-like isoform X1 [K03115]
* 104730545: casein kinase II subunit beta-2-like isoform X1 [K03115]
* 104731798: casein kinase II subunit beta-2 isoform X1 [K03115]
* 104749311: casein kinase II subunit beta-3-like [K03115]
* 104760187: casein kinase II subunit beta-1-like isoform X1 [K03115]
* 104767700: casein kinase II subunit beta-3-like [K03115]
* 104771985: casein kinase II subunit beta-1 isoform X1 [K03115]
* 104783019: putative casein kinase II subunit beta-4 isoform X1 [K03115]
* 104784869: putative casein kinase II subunit beta-4 isoform X1 [K03115]
* 104788294: casein kinase II subunit beta-3 isoform X1 [K03115]
* 104793417: putative casein kinase II subunit beta-4 isoform X1 [K03115]
* 104704566: histone acetyltransferase HAC5-like [K04498; EC 2.3.1.48]
* 104704692: histone acetyltransferase HAC2-like [K04498; EC 2.3.1.48]
* 104705071: histone acetyltransferase HAC1-like [K04498; EC 2.3.1.48]
* 104714185: histone acetyltransferase HAC1 [K04498; EC 2.3.1.48]
* 104743344: histone acetyltransferase HAC12-like [K04498; EC 2.3.1.48]
* 104744186: histone acetyltransferase HAC4-like [K04498; EC 2.3.1.48]
* 104745523: histone acetyltransferase HAC5 isoform X2 [K04498; EC 2.3.1.48]
* 104753652: histone acetyltransferase HAC2-like [K04498; EC 2.3.1.48]
* 104754023: histone acetyltransferase HAC1 [K04498; EC 2.3.1.48]
* 104755992: histone acetyltransferase HAC12-like isoform X1 [K04498; EC 2.3.1.48]
* 104760049: histone acetyltransferase HAC4-like [K04498; EC 2.3.1.48]
* 104765070: histone acetyltransferase HAC5-like isoform X1 [K04498; EC 2.3.1.48]
* 104775773: LOW QUALITY PROTEIN: histone acetyltransferase HAC12-like [K04498; EC 2.3.1.48]
* 104779388: histone acetyltransferase HAC4-like [K04498; EC 2.3.1.48]
* 104789658: histone acetyltransferase HAC2-like [K04498; EC 2.3.1.48]
* 104708789: transcription factor-like protein DPB isoform X1 [K04683]
* 104708901: transcription factor-like protein DPA [K04683]
* 104734256: transcription factor-like protein DPA [K04683]
* 104768417: transcription factor-like protein DPA [K04683]
* 104772105: transcription factor-like protein DPB [K04683]
* 109124415: transcription factor-like protein DPB isoform X1 [K04683]
* 104710931: histone deacetylase 9 isoform X1 [K06067; EC 3.5.1.98]
* 104711301: histone deacetylase 7 [K06067; EC 3.5.1.98]
* 104715410: histone deacetylase 7-like [K06067; EC 3.5.1.98]
* 104720725: histone deacetylase 19 [K06067; EC 3.5.1.98]
* 104726917: histone deacetylase 6 [K06067; EC 3.5.1.98]
* 104762449: histone deacetylase 6 [K06067; EC 3.5.1.98]
* 104773695: histone deacetylase 19 [K06067; EC 3.5.1.98]
* 104773701: histone deacetylase 19-like [K06067; EC 3.5.1.98]
* 104780313: histone deacetylase 9-like [K06067; EC 3.5.1.98]
* 104783891: histone deacetylase 7-like [K06067; EC 3.5.1.98]
* 104790713: histone deacetylase 9 [K06067; EC 3.5.1.98]
* 109124477: histone deacetylase 6-like isoform X1 [K06067; EC 3.5.1.98]
* 104724535: ubiquitin-conjugating enzyme E2 8 [K06689; EC 2.3.2.23]
* 104725847: ubiquitin-conjugating enzyme E2 10 [K06689; EC 2.3.2.23]
* 104743812: probable ubiquitin-conjugating enzyme E2 31 [K06689; EC 2.3.2.23]
* 104744204: ubiquitin-conjugating enzyme E2 10-like [K06689; EC 2.3.2.23]
* 104773721: ubiquitin-conjugating enzyme E2 29 [K06689; EC 2.3.2.23]
* 104791908: ubiquitin-conjugating enzyme E2 29-like [K06689; EC 2.3.2.23]
* 104791918: ubiquitin-conjugating enzyme E2 29-like isoform X1 [K06689; EC 2.3.2.23]
* 109124628: ubiquitin-conjugating enzyme E2 30 [K06689; EC 2.3.2.23]
* 104699567: probable UDP-N-acetylglucosamine--peptide N-acetylglucosaminyltransferase SEC isoform X1 [K09667; EC 2.4.1.255]
* 104744527: probable UDP-N-acetylglucosamine--peptide N-acetylglucosaminyltransferase SEC [K09667; EC 2.4.1.255]
* 104745360: probable UDP-N-acetylglucosamine--peptide N-acetylglucosaminyltransferase SPINDLY [K09667; EC 2.4.1.255]
* 104764052: probable UDP-N-acetylglucosamine--peptide N-acetylglucosaminyltransferase SEC [K09667; EC 2.4.1.255]
* 104764908: probable UDP-N-acetylglucosamine--peptide N-acetylglucosaminyltransferase SPINDLY [K09667; EC 2.4.1.255]
* 104773878: probable UDP-N-acetylglucosamine--peptide N-acetylglucosaminyltransferase SPINDLY [K09667; EC 2.4.1.255]
* 104725012: putative E3 ubiquitin-protein ligase RING1a [K10695; EC 2.3.2.27]
* 104738877: putative E3 ubiquitin-protein ligase RING1b isoform X1 [K10695; EC 2.3.2.27]
* 104754499: putative E3 ubiquitin-protein ligase RING1b [K10695; EC 2.3.2.27]
* 104760514: putative E3 ubiquitin-protein ligase RING1a [K10695; EC 2.3.2.27]
* 104761156: putative E3 ubiquitin-protein ligase RING1b [K10695; EC 2.3.2.27]
* 104771586: putative E3 ubiquitin-protein ligase RING1a isoform X1 [K10695; EC 2.3.2.27]
* 104702767: WD-40 repeat-containing protein MSI4-like isoform X1 [K10752]
* 104716632: WD-40 repeat-containing protein MSI3 [K10752]
* 104717227: WD-40 repeat-containing protein MSI5-like [K10752]
* 104721283: WD-40 repeat-containing protein MSI3-like [K10752]
* 104721895: LOW QUALITY PROTEIN: WD-40 repeat-containing protein MSI5-like [K10752]
* 104726390: histone-binding protein MSI1 [K10752]
* 104729710: WD-40 repeat-containing protein MSI3 [K10752]
* 104730352: WD-40 repeat-containing protein MSI5-like [K10752]
* 104735298: histone-binding protein MSI1-like isoform X1 [K10752]
* 104747473: WD-40 repeat-containing protein MSI2 [K10752]
* 104747886: WD-40 repeat-containing protein MSI4 [K10752]
* 104761918: histone-binding protein MSI1 isoform X1 [K10752]
* 104766887: WD-40 repeat-containing protein MSI4 [K10752]
* 104766981: WD-40 repeat-containing protein MSI2 [K10752]
* 104768122: WD-40 repeat-containing protein MSI2-like [K10752]
* 104780554: WD-40 repeat-containing protein MSI4-like [K10752]
* 104791845: WD-40 repeat-containing protein MSI2-like [K10752]
* 104707901: histone-lysine N-methyltransferase EZA1 isoform X1 [K11430; EC 2.1.1.356]
* 104713584: histone-lysine N-methyltransferase EZA1-like isoform X1 [K11430; EC 2.1.1.356]
* 104737584: histone-lysine N-methyltransferase EZA1-like isoform X1 [K11430; EC 2.1.1.356]
* 104751976: histone-lysine N-methyltransferase CLF-like isoform X1 [K11430; EC 2.1.1.356]
* 104705976: polycomb group protein FERTILIZATION-INDEPENDENT ENDOSPERM-like [K11462]
* 104746486: polycomb group protein FERTILIZATION-INDEPENDENT ENDOSPERM [K11462]
* 104765961: polycomb group protein FERTILIZATION-INDEPENDENT ENDOSPERM-like [K11462]
* 104706763: protein TRANSPARENT TESTA GLABRA 1 [K11805]
* 104710465: WD repeat-containing protein LWD2-like [K11805]
* 104736474: protein TRANSPARENT TESTA GLABRA 1 isoform X1 [K11805]
* 104739948: WD repeat-containing protein LWD1-like isoform X1 [K11805]
* 104755568: WD repeat-containing protein LWD1-like [K11805]
* 104770852: protein TRANSPARENT TESTA GLABRA 1 [K11805]
* 104771848: WD repeat-containing protein LWD1 [K11805]
* 104783555: WD repeat-containing protein LWD2-like [K11805]
* 104790296: WD repeat-containing protein LWD2 [K11805]
* 104708442: ubiquitin carboxyl-terminal hydrolase 12-like isoform X1 [K11838; EC 3.4.19.12]
* 104734673: ubiquitin carboxyl-terminal hydrolase 12 isoform X1 [K11838; EC 3.4.19.12]
* 104745398: ubiquitin carboxyl-terminal hydrolase 13 isoform X1 [K11838; EC 3.4.19.12]
* 104764947: ubiquitin carboxyl-terminal hydrolase 13 isoform X1 [K11838; EC 3.4.19.12]
* 104768860: ubiquitin carboxyl-terminal hydrolase 12 isoform X1 [K11838; EC 3.4.19.12]
* 104775456: ubiquitin carboxyl-terminal hydrolase 13-like [K11838; EC 3.4.19.12]
* 104775949: ubiquitin carboxyl-terminal hydrolase 13 isoform X1 [K11838; EC 3.4.19.12]
* 104704250: LOW QUALITY PROTEIN: ubiquitin carboxyl-terminal hydrolase 1-like [K11844; EC 3.4.19.12]
* 104739012: ubiquitin carboxyl-terminal hydrolase 2-like [K11844; EC 3.4.19.12]
* 104754629: ubiquitin carboxyl-terminal hydrolase 2-like [K11844; EC 3.4.19.12]
* 104762694: ubiquitin carboxyl-terminal hydrolase 2-like isoform X3 [K11844; EC 3.4.19.12]
* 104789051: ubiquitin carboxyl-terminal hydrolase 1-like [K11844; EC 3.4.19.12]
* 104708471: uncharacterized protein LOC104708471 [K14827]
* 104734642: uncharacterized protein LOC104734642 [K14827]
* 104768829: uncharacterized protein LOC104768829 [K14827]
* 104707813: COMPASS-like H3K4 histone methylase component WDR5B [K14963]
* 104711486: COMPASS-like H3K4 histone methylase component WDR5A [K14963]
* 104714455: COMPASS-like H3K4 histone methylase component WDR5B [K14963]
* 104727230: COMPASS-like H3K4 histone methylase component WDR5A [K14963]
* 104737437: COMPASS-like H3K4 histone methylase component WDR5B [K14963]
* 104744180: COMPASS-like H3K4 histone methylase component WDR5A [K14963]
* 104762752: COMPASS-like H3K4 histone methylase component WDR5A [K14963]
* 104780789: COMPASS-like H3K4 histone methylase component WDR5A [K14963]
* 104791192: COMPASS-like H3K4 histone methylase component WDR5A [K14963]

The pathway described above: Polycomb repressive complex - Camelina sativa (false flax)
KEGG pathway csat03083
Class: Genetic Information Processing > Chromosome
